One subsystem of Rhodotorula_diobovata_UCD-FST_08-225_GCA_006352295.1-O--247.306813908528 (zoey-rw/soil_microbe_GEMs), a genome-scale metabolic model of Rhodotorula diobovata: 6 reactions and 5 genes.
The model file names no subsystems; reactions are grouped by the subsystem or pathway that their identifiers have in BiGG, VMH, KEGG or MetaCyc, so a group may be only a fragment of its pathway.

1. D-Ribulose-5-phosphate 3-epimerase (5.1.3.1)
   D-ribulose 5-phosphate <=> D-xylulose 5-phosphate  (cytosol)
   Genes: TNY24424.1

2. sedoheptulose-7-phosphate:D-glyceraldehyde-3-phosphate glycolaldehyde transferase (2.2.1.1)
   aldehydo-D-ribose 5-phosphate(2-) + D-xylulose 5-phosphate <=> D-glyceraldehyde 3-phosphate(2-) + sedoheptulose 7-phosphate(2-)  (cytosol)
   Genes: TNY21755.1

3. sedoheptulose-7-phosphate:D-glyceraldehyde-3-phosphate glyceronetransferase (2.2.1.2)
   D-glyceraldehyde 3-phosphate(2-) + sedoheptulose 7-phosphate(2-) <=> D-erythrose 4-phosphate(2-) + beta-D-fructofuranose 6-phosphate(2-)  (cytosol)
   Genes: TNY24672.1

4. 2-deoxy-D-ribose-5-phosphate acetaldehyde-lyase (D-glyceraldehyde-3-phosphate-forming) (4.1.2.4)
   acetaldehyde + D-glyceraldehyde 3-phosphate(2-) <=> 2-deoxy-D-ribose 5-phosphate  (cytosol)

5. D-ribose-5-phosphate aldose-ketose-isomerase (5.3.1.6)
   D-ribulose 5-phosphate <=> aldehydo-D-ribose 5-phosphate(2-)  (cytosol)
   Genes: TNY19172.1

6. D-Ribose 1.5-phosphomutase (5.4.2.2|5.4.2.7)
   alpha-D-ribose 1-phosphate(2-) <=> aldehydo-D-ribose 5-phosphate(2-)  (cytosol)
   Genes: TNY22428.1

Subsystem: Pentose phosphate pathway